External stimuli response > pathogen > defense mechanisms > defensin activities > defensin (PDF3)
Manihot esculenta, MapMan bin assignment (MapMan store resource 540)

Identifier: 26.9.3.2.3
Parent bin: External stimuli response > pathogen > defense mechanisms > defensin activities

Genes assigned to this bin (3):
- manes.08g041100
- manes.08g041200
- manes.13g037100
